Carbon fixation in photosynthetic organisms - Shewanella mangrovisoli
KEGG pathway smay00710
Organism: Shewanella mangrovisoli (Prokaryotes > Bacteria > other Gammaproteobacteria > Shewanella)
Projected from a reference pathway through KEGG orthologs, so not all of it need apply to this organism.
Class: Metabolism > Energy metabolism

[CAM (Crassulacean acid metabolism), dark (module M00168, complete in this genome)]
Step 1: Phosphoenolpyruvate + CO2 => Oxaloacetate. Orthophosphate + Oxaloacetate <=> H2O + Phosphoenolpyruvate + CO2 (R00345, EC 4.1.1.31). Catalysed by phosphoenolpyruvate carboxylase: ppc (K0H60_19500).
Step 2: Oxaloacetate => (S)-Malate. (S)-Malate + NAD+ <=> Oxaloacetate + NADH + H+ (R00342, EC 1.1.1.37). Catalysed by malate dehydrogenase: mdh (K0H60_17590).

[Reductive pentose phosphate cycle (Calvin cycle) (module M00165, partly present)]
Step 1: CO2 + D-Ribulose 1,5-bisphosphate => 3-Phospho-D-glycerate. Reaction R00024. No gene is listed for this step.
Step 2: 3-Phospho-D-glycerate => 3-Phospho-D-glyceroyl phosphate. ATP + 3-Phospho-D-glycerate <=> ADP + 3-Phospho-D-glyceroyl phosphate (R01512, EC 2.7.2.3). Catalysed by phosphoglycerate kinase: K0H60_16795.
Step 3: 3-Phospho-D-glyceroyl phosphate => D-Glyceraldehyde 3-phosphate. D-Glyceraldehyde 3-phosphate + Orthophosphate + NAD+ <=> 3-Phospho-D-glyceroyl phosphate + NADH + H+ (R01061, EC 1.2.1.12). Catalysed by glyceraldehyde 3-phosphate dehydrogenase (phosphorylating): K0H60_10675, gap (K0H60_10685).
Step 4: D-Glyceraldehyde 3-phosphate <=> Glycerone phosphate (R01015, EC 5.3.1.1). Catalysed by triosephosphate isomerase (TIM): tpiA (K0H60_05445).
Step 5: D-Glyceraldehyde 3-phosphate + Glycerone phosphate => D-Fructose 1,6-bisphosphate. D-Fructose 1,6-bisphosphate <=> Glycerone phosphate + D-Glyceraldehyde 3-phosphate (R01068, EC 4.1.2.13). Catalysed by fructose-bisphosphate aldolase, class II: fba (K0H60_16790).
Step 6: D-Fructose 1,6-bisphosphate => D-Fructose 6-phosphate. D-Fructose 1,6-bisphosphate + H2O <=> D-Fructose 6-phosphate + Orthophosphate (R00762, EC 3.1.3.11). Catalysed by fructose-1,6-bisphosphatase I: K0H60_03560.
Step 7: D-Fructose 6-phosphate + D-Glyceraldehyde 3-phosphate <=> D-Erythrose 4-phosphate + D-Xylulose 5-phosphate (R01067, EC 2.2.1.1). Catalysed by transketolase: tkt (K0H60_16805).
Step 8: D-Erythrose 4-phosphate + Glycerone phosphate => Sedoheptulose 1,7-bisphosphate. Sedoheptulose 1,7-bisphosphate <=> Glycerone phosphate + D-Erythrose 4-phosphate (R01829, EC 4.1.2.13). Catalysed by fructose-bisphosphate aldolase, class II: fba.
Step 9: From the product of step 7: D-Erythrose 4-phosphate + D-Fructose 6-phosphate => Sedoheptulose 7-phosphate + D-Glyceraldehyde 3-phosphate. Sedoheptulose 7-phosphate + D-Glyceraldehyde 3-phosphate <=> D-Erythrose 4-phosphate + D-Fructose 6-phosphate (R08575, EC 2.2.1.2). Catalysed by transaldolase: tal (K0H60_15750).
Step 10: From the product of step 8: Sedoheptulose 1,7-bisphosphate => Sedoheptulose 7-phosphate. Reaction R01845. No gene is listed for this step.
Step 11: Sedoheptulose 7-phosphate + D-Glyceraldehyde 3-phosphate <=> D-Ribose 5-phosphate + D-Xylulose 5-phosphate (R01641, EC 2.2.1.1). Catalysed by transketolase: tkt.
Step 12: D-Ribose 5-phosphate <=> D-Ribulose 5-phosphate (R01056, EC 5.3.1.6). Catalysed by ribose 5-phosphate isomerase A: rpiA (K0H60_05165).
Step 13: From the product of step 11: D-Xylulose 5-phosphate => D-Ribulose 5-phosphate. D-Ribulose 5-phosphate <=> D-Xylulose 5-phosphate (R01529, EC 5.1.3.1). Catalysed by ribulose-phosphate 3-epimerase: rpe (K0H60_19410).
Step 14: D-Ribulose 5-phosphate => D-Ribulose 1,5-bisphosphate. ATP + D-Ribulose 5-phosphate <=> ADP + D-Ribulose 1,5-bisphosphate (R01523, EC 2.7.1.19). Catalysed by phosphoribulokinase: K0H60_17015.

[Further reactions]
Oxaloacetate => Phosphoenolpyruvate. ATP + Oxaloacetate <=> ADP + Phosphoenolpyruvate + CO2 (R00341, EC 4.1.1.49). Catalysed by phosphoenolpyruvate carboxykinase (ATP): K0H60_00990.
(S)-Malate <=> Pyruvate + CO2. (S)-Malate + NADP+ <=> Pyruvate + CO2 + NADPH + H+ (R00216, EC 1.1.1.40). Catalysed by malate dehydrogenase (oxaloacetate-decarboxylating)(NADP+): K0H60_18360.

[Modules complete in this genome]
CAM (Crassulacean acid metabolism), dark (M00168)
